Pathway: Alanine, aspartate and glutamate metabolism - Pochonia chlamydosporia
KEGG pathway pchm00250
Organism: Pochonia chlamydosporia (Eukaryotes > Fungi > Ascomycetes > Sordariomycetes)
Derived from the reference map by orthology, which does not show that the pathway is active here.
Class: Metabolism > Amino acid metabolism

GABA (gamma-Aminobutyrate) shunt (module M00027, complete in this genome)
1. L-Glutamate => 4-Aminobutanoate. L-Glutamate <=> 4-Aminobutanoate + CO2 (R00261, EC 4.1.1.15). Catalysed by glutamate decarboxylase: VFPPC_13205, VFPPC_08022, VFPPC_04822.
2. 4-Aminobutanoate <=> Succinate semialdehyde. 4-Aminobutanoate + 2-Oxoglutarate <=> Succinate semialdehyde + L-Glutamate (R01648, EC 2.6.1.19). Catalysed by 4-aminobutyrate aminotransferase / (S)-3-amino-2-methylpropionate transaminase: VFPPC_13618, VFPPC_06538.
3. Succinate semialdehyde => Succinate. Succinate semialdehyde + NAD+ + H2O <=> Succinate + NADH + H+ (R00713, EC 1.2.1.16). Catalysed by succinate-semialdehyde dehydrogenase / glutarate-semialdehyde dehydrogenase: VFPPC_06537, VFPPC_08427, VFPPC_01759. Alternatively: Succinate semialdehyde + NADP+ + H2O <=> Succinate + NADPH + H+ (R00714, EC 1.2.1.16, 1.2.1.79). Catalysed by succinate-semialdehyde dehydrogenase / glutarate-semialdehyde dehydrogenase: VFPPC_06537, VFPPC_08427, VFPPC_01759.

Further reactions
- L-Glutamate <=> Ammonia + 2-Oxoglutarate. L-Glutamate + NAD+ + H2O <=> 2-Oxoglutarate + Ammonia + NADH + H+ (R00243, EC 1.4.1.2). Catalysed by glutamate dehydrogenase: VFPPC_08247.
- L-Glutamine + 2-Oxoglutarate => L-Glutamate. 2 L-Glutamate + NAD+ <=> L-Glutamine + 2-Oxoglutarate + NADH + H+ (R00093, EC 1.4.1.14). Catalysed by glutamate synthase (NADH): VFPPC_01998.
- L-Glutamate <=> Ammonia + 2-Oxoglutarate. L-Glutamate + NADP+ + H2O <=> 2-Oxoglutarate + Ammonia + NADPH + H+ (R00248, EC 1.4.1.4). Catalysed by glutamate dehydrogenase (NADP+): VFPPC_05648.
- L-Glutamate => L-Glutamine. ATP + L-Glutamate + Ammonia <=> ADP + Orthophosphate + L-Glutamine (R00253, EC 6.3.1.2). Catalysed by glutamine synthetase: VFPPC_09978, VFPPC_03096.
- L-Glutamine => Ammonia + L-Glutamate. L-Glutamine + H2O <=> L-Glutamate + Ammonia (R00256, EC 6.3.5.5). Catalysed by carbamoyl-phosphate synthase large subunit: VFPPC_09172; carbamoyl-phosphate synthase small subunit: VFPPC_03716; carbamoyl-phosphate synthase / aspartate carbamoyltransferase: VFPPC_09022.
- L-Glutamine => Carbamoyl phosphate. 2 ATP + L-Glutamine + HCO3- + H2O <=> 2 ADP + Orthophosphate + L-Glutamate + Carbamoyl phosphate (R00575, EC 6.3.5.5). Catalysed by carbamoyl-phosphate synthase large subunit: VFPPC_09172; carbamoyl-phosphate synthase small subunit: VFPPC_03716; carbamoyl-phosphate synthase / aspartate carbamoyltransferase: VFPPC_09022.
- 2-Oxoglutaramate => 2-Oxoglutarate. 2-Oxoglutaramate + H2O <=> 2-Oxoglutarate + Ammonia (R00269, EC 3.5.1.3). Catalysed by omega-amidase: VFPPC_03125.
- L-Glutamine => D-Glucosamine 6-phosphate. L-Glutamine + D-Fructose 6-phosphate <=> L-Glutamate + D-Glucosamine 6-phosphate (R00768, EC 2.6.1.16). Catalysed by glutamine---fructose-6-phosphate transaminase (isomerizing): VFPPC_09155.
- L-Glutamine => 5-Phosphoribosylamine. 5-Phosphoribosylamine + Diphosphate + L-Glutamate <=> L-Glutamine + 5-Phospho-alpha-D-ribose 1-diphosphate + H2O (R01072, EC 2.4.2.14). Catalysed by amidophosphoribosyltransferase: VFPPC_05861.
- (S)-1-Pyrroline-5-carboxylate <=> L-Glutamate. (S)-1-Pyrroline-5-carboxylate + NAD+ + 2 H2O <=> L-Glutamate + NADH + H+ (R00707, EC 1.2.1.88). Catalysed by 1-pyrroline-5-carboxylate dehydrogenase: VFPPC_14818, VFPPC_00676, VFPPC_02132.
- (S)-1-Pyrroline-5-carboxylate <=> L-Glutamate. (S)-1-Pyrroline-5-carboxylate + NADP+ + 2 H2O <=> L-Glutamate + NADPH + H+ (R00708, EC 1.2.1.88). Catalysed by 1-pyrroline-5-carboxylate dehydrogenase: VFPPC_14818, VFPPC_00676, VFPPC_02132.
- L-Alanine <=> Pyruvate. L-Alanine + 2-Oxoglutarate <=> Pyruvate + L-Glutamate (R00258, EC 2.6.1.2). Catalysed by alanine transaminase: VFPPC_01427.
- L-Alanine => Pyruvate. L-Alanine + Glyoxylate <=> Pyruvate + Glycine (R00369, EC 2.6.1.44). Catalysed by alanine-glyoxylate transaminase / serine-glyoxylate transaminase / serine-pyruvate transaminase: VFPPC_12954.
- 2-Oxosuccinamate => Oxaloacetate. 2-Oxosuccinamate + H2O <=> Oxaloacetate + Ammonia (R00348, EC 3.5.1.3). Catalysed by omega-amidase: VFPPC_03125.
- L-Aspartate <=> Oxaloacetate. L-Aspartate + 2-Oxoglutarate <=> Oxaloacetate + L-Glutamate (R00355, EC 2.6.1.1). Catalysed by aspartate aminotransferase, cytoplasmic: VFPPC_05231; aspartate aminotransferase, mitochondrial: VFPPC_01086.
- L-Asparagine => L-Aspartate. L-Asparagine + H2O <=> L-Aspartate + Ammonia (R00485, EC 3.5.1.1). Catalysed by L-asparaginase: VFPPC_11529, VFPPC_01730.
- L-Aspartate <=> L-Asparagine. ATP + L-Aspartate + L-Glutamine + H2O <=> AMP + Diphosphate + L-Asparagine + L-Glutamate (R00578, EC 6.3.5.4). Catalysed by asparagine synthase (glutamine-hydrolysing): VFPPC_15618.
- L-Aspartate => N6-(1,2-Dicarboxyethyl)-AMP. GTP + IMP + L-Aspartate <=> GDP + Orthophosphate + N6-(1,2-Dicarboxyethyl)-AMP (R01135, EC 6.3.4.4). Catalysed by adenylosuccinate synthase: VFPPC_12999, VFPPC_00950.
- N6-(1,2-Dicarboxyethyl)-AMP => Fumarate. N6-(1,2-Dicarboxyethyl)-AMP <=> Fumarate + AMP (R01083, EC 4.3.2.2). Catalysed by adenylosuccinate lyase: VFPPC_12920.
- L-Aspartate => N-Carbamoyl-L-aspartate. Carbamoyl phosphate + L-Aspartate <=> Orthophosphate + N-Carbamoyl-L-aspartate (R01397, EC 2.1.3.2). Catalysed by carbamoyl-phosphate synthase / aspartate carbamoyltransferase: VFPPC_09022.
- L-Aspartate => N-(L-Arginino)succinate. ATP + L-Citrulline + L-Aspartate <=> AMP + Diphosphate + N-(L-Arginino)succinate (R01954, EC 6.3.4.5). Catalysed by argininosuccinate synthase: VFPPC_14247, VFPPC_00965.
- N-(L-Arginino)succinate => Fumarate. N-(L-Arginino)succinate <=> Fumarate + L-Arginine (R01086, EC 4.3.2.1). Catalysed by argininosuccinate lyase: VFPPC_07190, VFPPC_04268.

Compounds on the reference map, across all species
Ammonia; Pyruvate; L-Glutamate; 2-Oxoglutarate; Oxaloacetate; L-Alanine; Succinate; L-Aspartate; L-Glutamine; Fumarate; L-Asparagine; Citrate; Carbamoyl phosphate; Succinate semialdehyde; 4-Aminobutanoate; D-Glucosamine 6-phosphate; D-Aspartate; N-Carbamoyl-L-aspartate; 2-Oxoglutaramate; N-Acetyl-L-aspartate; 2-Oxosuccinamate; 5-Phosphoribosylamine; N-(L-Arginino)succinate; N6-(1,2-Dicarboxyethyl)-AMP; (S)-1-Pyrroline-5-carboxylate; N-Acetylaspartylglutamate; beta-Citryl-L-glutamate; N-Acetylaspartylglutamylglutamate

Modules complete in this genome
- GABA (gamma-Aminobutyrate) shunt (M00027)

Related pathways
- Glycolysis / Gluconeogenesis; Citrate cycle (TCA cycle); Arginine biosynthesis; Purine metabolism; Pyrimidine metabolism; Glycine, serine and threonine metabolism; Monobactam biosynthesis; Lysine biosynthesis; Arginine and proline metabolism; Histidine metabolism; beta-Alanine metabolism; Cyanoamino acid metabolism; D-Amino acid metabolism; Glutathione metabolism; Amino sugar and nucleotide sugar metabolism; Pyruvate metabolism; Glyoxylate and dicarboxylate metabolism; Butanoate metabolism; C5-Branched dibasic acid metabolism; Nicotinate and nicotinamide metabolism; Pantothenate and CoA biosynthesis; Porphyrin metabolism; Nitrogen metabolism
